Pentose phosphate pathway in Chondromyces apiculatus DSM 436

Class: Carbohydrate degradation. Proteins placed by automatic annotation (unreviewed entries).

Sub-pathway: D-ribose 5-phosphate from D-ribulose 5-phosphate (non-oxidative stage)
Step 1 of 1: ribose-5-phosphate isomerase (EC 5.3.1.6). Genes: rpiA (CAP_8008, A0A017SXB3)
  aldehydo-D-ribose 5-phosphate = D-ribulose 5-phosphate [RHEA:14657]

Sub-pathway: D-glyceraldehyde 3-phosphate and beta-D-fructose 6-phosphate from D-ribose 5-phosphate and D-xylulose 5-phosphate (non-oxidative stage)
Step 2 of 3: transaldolase (EC 2.2.1.2). Genes: tal (CAP_3098, A0A017T9T4)
  D-sedoheptulose 7-phosphate + D-glyceraldehyde 3-phosphate = D-erythrose 4-phosphate + beta-D-fructose 6-phosphate [RHEA:17053]

Sub-pathway: D-ribulose 5-phosphate from D-glucose 6-phosphate (oxidative stage)
Step 1 of 3: glucose-6-phosphate dehydrogenase (NADP(+)) (EC 1.1.1.49); glucose-6-phosphate dehydrogenase [NAD(P)(+)] (EC 1.1.1.363). Genes: zwf (CAP_8668, A0A017TFH5)
  D-glucose 6-phosphate + NADP(+) = 6-phospho-D-glucono-1,5-lactone + NADPH + H(+) [RHEA:15841]
Step 2 of 3: 6-phosphogluconolactonase (EC 3.1.1.31). Genes: pgl (CAP_8666, A0A017TE51)
  6-phospho-D-glucono-1,5-lactone + H2O = 6-phospho-D-gluconate + H(+) [RHEA:12556]
Step 3 of 3: phosphogluconate dehydrogenase (NADP(+)-dependent, decarboxylating) (EC 1.1.1.44). Genes: CAP_8669 (A0A017TG61)
  6-phospho-D-gluconate + NADP(+) = D-ribulose 5-phosphate + CO2 + NADPH [RHEA:10116]
